Secondary metabolism > terpenoids > mevalonate pathway > mevalonate kinase
Cucumis sativus L., MapMan bin assignment (PLAZA 5.0)

Identifier: 9.1.1.4
Parent bin: Secondary metabolism > terpenoids > mevalonate pathway

Genes assigned to this bin (1):
- CsaV3_2G005140
